Fatty acid beta-oxidation in Neolewinella aurantiaca

Class: Lipid metabolism. Proteins placed by automatic annotation (unreviewed entries).

Member: 3-hydroxyacyl-CoA dehydrogenase (EC 1.1.1.35). Genes: FUA23_01495 (A0A5C7FKY2), FUA23_15590 (A0A5C7FTR1)
  a (3S)-3-hydroxyacyl-CoA + NAD(+) = a 3-oxoacyl-CoA + NADH + H(+) [RHEA:22432]
Other members. Genes: FUA23_03095 (A0A5C7FKL0)
